Organism: Ligilactobacillus ruminis ATCC 27782. Proteins placed by automatic annotation (unreviewed entries).

Member: starch synthase (EC 2.4.1.21). Genes: glgA (LRC_15270, G2SR37)
  [(1->4)-alpha-D-glucosyl](n) + ADP-alpha-D-glucose = [(1->4)-alpha-D-glucosyl](n+1) + ADP + H(+) [RHEA:18189]
Other members. Genes: glgB (LRC_15300, G2SR39)

Pathway: glycogen biosynthesis (glycan biosynthesis) in Ligilactobacillus ruminis ATCC 27782.
